Pyridoxal 5'-phosphate salvage in Trichosporon asahii var. asahii CBS 8904

Class: Cofactor metabolism. Proteins placed by automatic annotation (unreviewed entries).

Other members. Genes: A1Q2_03879 (K1VM66)
